Mureine biosynthesis in Kutzneria albida DSM 43870

Genome GCF_000525635.1 (Actinomycetota); 11 of 11 orthologous groups present.

- MurA, UDP-N-acetylglucosamine enolpyruvyl transferase (COG0766; EC 2.5.1.7): KALB_RS09965 (WP_081789270.1, 430 aa), KALB_RS37335 (WP_025360786.1, 422 aa)
- MurB, UDP-N-acetylmuramate dehydrogenase (COG0812; 1.3.1.98): KALB_RS09955 (WP_025355574.1, 371 aa), KALB_RS41240 (WP_025361537.1, 366 aa)
- MurC, UDP-N-acetylmuramate-alanine ligase (COG0773; EC 6.3.2.8): KALB_RS34930 (WP_042221114.1, 458 aa)
- MurD, UDP-N-acetylmuramoylalanine-D-glutamate ligase (COG0771; EC 6.3.2.9): KALB_RS34945 (WP_025360323.1, 450 aa)
- MurE, UDP-N-acetylmuramyl tripeptide synthase (COG0769; EC 6.3.2.13): KALB_RS17500 (WP_148309498.1, 430 aa), KALB_RS34960 (WP_236650413.1, 488 aa)
- MurF, UDP-N-acetylmuramyl pentapeptide synthase (COG0770; EC 6.3.2.10): KALB_RS34955 (WP_025360325.1, 482 aa)
- Rfe, UDP-N-acetylmuramyl pentapeptide phosphotransferase/UDP-N-acetylglucosamine-1-phosphate transferase (COG0472; EC 2.7.8.13): KALB_RS14680 (WP_148309470.1, 366 aa), KALB_RS34950 (WP_025360324.1, 365 aa), KALB_RS37420 (WP_025360803.1, 387 aa)
- MurG, UDP-N-acetylglucosamine:LPS N-acetylglucosamine transferase (COG0707; EC 2.4.1.227): KALB_RS05790 (WP_025354779.1, 369 aa), KALB_RS19980 (WP_158510776.1, 773 aa), KALB_RS34935 (WP_025360321.1, 356 aa), KALB_RS47335 (WP_025361620.1, 581 aa)
- MurI, Glutamate racemase (COG0796; EC 5.1.1.3): KALB_RS06200 (WP_025354857.1, 272 aa)
- DdlA, D-alanine-D-alanine ligase (COG1181; EC 6.3.2.4): KALB_RS05795 (WP_030107855.1, 344 aa), KALB_RS36285 (WP_025360582.1, 362 aa), KALB_RS43475 (WP_025361965.1, 317 aa)
- Alr, Alanine racemase (COG0787; EC 5.1.1.1): KALB_RS40150 (WP_030112015.1, 380 aa)
